Organism: Oryza sativa ssp. indica
Source: MapMan bin assignment (PLAZA 5.0)

Genes assigned to this bin (1):
- OsR498G0917794500.01

MapMan bin: Protein modification > lipidation > Cys-linked prenylation > type-I protein prenyltransferase heterodimer > subunit alpha
Identifier: 18.3.2.1.1
Parent bin: Protein modification > lipidation > Cys-linked prenylation > type-I protein prenyltransferase heterodimer
